One subsystem of EMBL GEMs Paenibacillus curdlanolyticus YK9, a genome-scale metabolic model of Paenibacillus curdlanolyticus YK9: 63 reactions and 2 genes.
The model file names no subsystems; reactions are grouped by the subsystem or pathway that their identifiers have in BiGG, VMH, KEGG or MetaCyc, so a group may be only a fragment of its pathway.

1. 23cAMP transport via diffusion (extracellular to periplasm)
   2',3'-Cyclic AMP [extracellular space] ⇌ 2',3'-Cyclic AMP [periplasm]

2. 23cCMP transport via diffusion (extracellular to periplasm)
   2',3'-Cyclic CMP [extracellular space] ⇌ 2',3'-Cyclic CMP [periplasm]

3. 23cGMP transport via diffusion (extracellular to periplasm)
   2',3'-Cyclic GMP [extracellular space] ⇌ 2',3'-Cyclic GMP [periplasm]

4. 23cUMP transport via diffusion (extracellular to periplasm)
   2',3'-Cyclic UMP [extracellular space] ⇌ 2',3'-Cyclic UMP [periplasm]

5. 3 hydroxyphenylacetic acid transport via diffusion extracellular to periplasm
   3 Hydroxyphenylacetic acid [extracellular space] ⇌ 3 Hydroxyphenylacetic acid [periplasm]
   Genes: WP_006038374.1

6. LalaDgluMdap (tripeptide) transport via diffusion (extracellular to periplasm)
   L-alanine-D-glutamate-meso-2,6-diaminoheptanedioate [extracellular space] ⇌ L-alanine-D-glutamate-meso-2,6-diaminoheptanedioate [periplasm]

7. N-Acetyl-D-glucosamine transport via diffusion (extracellular to periplasm)
   N-Acetyl-D-glucosamine [extracellular space] ⇌ N-Acetyl-D-glucosamine [periplasm]

8. Acetate transport via diffusion (extracellular to periplasm)
   Acetate [extracellular space] ⇌ Acetate [periplasm]
   Genes: WP_006038072.1

9. Adenine transport via diffusion (extracellular to periplasm)
   Adenine [extracellular space] ⇌ Adenine [periplasm]

10. GlcNAc-anhMurNAc transport via diffusion (extracellular to periplasm)
   N-Acetyl-D-glucosamine(anhydrous)N-Acetylmuramic acid [extracellular space] ⇌ N-Acetyl-D-glucosamine(anhydrous)N-Acetylmuramic acid [periplasm]

11. Butanesulfonate transport via diffusion (extracellular to periplasm)
   Butanesulfonate [extracellular space] ⇌ Butanesulfonate [periplasm]
   Genes: WP_006038072.1

12. Butyrate transport via diffusion (extracellular to periplasm)
   Butyrate (n-C4:0) [extracellular space] ⇌ Butyrate (n-C4:0) [periplasm]
   Genes: WP_006038072.1

13. Calcium (Ca+2) transport via diffusion (extracellular to periplasm), EC 3.6.3.8
   Calcium [extracellular space] ⇌ Calcium [periplasm]
   Genes: WP_006038072.1

14. Cadmium (Cd+2) transport via diffusion (extracellular to periplasm)
   Cadmium [extracellular space] ⇌ Cadmium [periplasm]
   Genes: WP_006038072.1

15. Cellobiose transport transport via diffusion extracellular to periplasm
   Cellobiose [extracellular space] ⇌ Cellobiose [periplasm]
   Genes: WP_006038374.1

16. Cellobiose transport via permease
   Cellobiose [periplasm] → Cellobiose [cytosol]

17. Chloride (Cl-1) transport via diffusion (extracellular to periplasm)
   Chloride [extracellular space] ⇌ Chloride [periplasm]
   Genes: WP_006038072.1

18. CO2 transport via diffusion (extracellular to periplasm)
   CO2 [extracellular space] ⇌ CO2 [periplasm]
   Genes: WP_006038072.1

19. Copper (Cu+2) transport via diffusion (extracellular to periplasm)
   Cu2+ [extracellular space] ⇌ Cu2+ [periplasm]
   Genes: WP_006038072.1

20. Cytidine transport via diffusion (extracellular to periplasm)
   Cytidine [extracellular space] ⇌ Cytidine [periplasm]

21. D-Alanine transport via diffusion (extracellular to periplasm)
   D-Alanine [extracellular space] ⇌ D-Alanine [periplasm]

22. D-arabinose transport via diffusion (extracellular to periplasm)
   D Arabinose [extracellular space] ⇌ D Arabinose [periplasm]
   Genes: WP_006038374.1

23. Ethanesulfonate transport via diffusion (extracellular to periplasm)
   Ethanesulfonate [extracellular space] ⇌ Ethanesulfonate [periplasm]
   Genes: WP_006038072.1

24. Ethanol transport via diffusion (extracellular to periplasm)
   Ethanol [extracellular space] ⇌ Ethanol [periplasm]
   Genes: WP_006038072.1

25. Iron (II) transport via diffusion (extracellular to periplasm)
   Fe2+ [extracellular space] ⇌ Fe2+ [periplasm]
   Genes: WP_006038072.1

26. D-fructose transport via diffusion (extracellular to periplasm)
   D-Fructose [extracellular space] ⇌ D-Fructose [periplasm]

27. D-galacturonate transport via diffusion (extracellular to periplasm)
   D-Galacturonate [extracellular space] ⇌ D-Galacturonate [periplasm]
   Genes: WP_006038072.1

28. D-glucuronat transport via diffusion (extracellular to periplasm)
   D-Glucuronate [extracellular space] ⇌ D-Glucuronate [periplasm]
   Genes: WP_006038072.1

29. Glycerol transport via diffusion (extracellular to periplasm)
   Glycerol [extracellular space] ⇌ Glycerol [periplasm]
   Genes: WP_006038072.1

30. Guanosine transport via diffusion (extracellular to periplasm)
   Guanosine [extracellular space] ⇌ Guanosine [periplasm]

31. H2O transport via diffusion (extracellular to periplasm)
   H2O [extracellular space] ⇌ H2O [periplasm]
   Genes: WP_006038072.1 (can also be spontaneous)

32. Hydrogen transport via diffusion (extracellular to periplasm)
   H2 [extracellular space] ⇌ H2 [periplasm]
   Genes: WP_006038072.1

33. Proton transport via diffusion (extracellular to periplasm)
   H+ [extracellular space] ⇌ H+ [periplasm]
   Genes: WP_006038072.1

34. Hypoxanthine transport via diffusion (extracellular to periplasm)
   Hypoxanthine [extracellular space] ⇌ Hypoxanthine [periplasm]
   Genes: WP_006038072.1

35. L-isoleucine transport via diffusion (extracellular to periplasm)
   L-Isoleucine [extracellular space] ⇌ L-Isoleucine [periplasm]
   Genes: WP_006038072.1

36. Isethionate transport via diffusion (extracellular to periplasm)
   Isethionic acid [extracellular space] ⇌ Isethionic acid [periplasm]
   Genes: WP_006038072.1

37. Potassium transport via diffusion (extracellular to periplasm)
   Potassium [extracellular space] ⇌ Potassium [periplasm]
   Genes: WP_006038072.1

38. L-leucine transport via diffusion (extracellular to periplasm)
   L-Leucine [extracellular space] ⇌ L-Leucine [periplasm]
   Genes: WP_006038072.1

39. Methanol transport via diffusion (extracellular to periplasm)
   Methanol [extracellular space] ⇌ Methanol [periplasm]
   Genes: WP_006038072.1

40. Magnesium (Mg+2) transport via diffusion (extracellular to periplasm)
   Magnesium [extracellular space] ⇌ Magnesium [periplasm]
   Genes: WP_006038072.1

41. Molybdate transport via diffusion (extracellular to periplasm)
   Molybdate [extracellular space] ⇌ Molybdate [periplasm]
   Genes: WP_006038072.1

42. Methanesulfonate transport via diffusion (extracellular to periplasm)
   Methanesulfonate [extracellular space] ⇌ Methanesulfonate [periplasm]
   Genes: WP_006038072.1

43. Sodium transport via diffusion (extracellular to periplasm)
   Sodium [extracellular space] ⇌ Sodium [periplasm]
   Genes: WP_006038072.1

44. Ammonia transport via diffusion (extracellular to periplasm)
   Ammonium [extracellular space] ⇌ Ammonium [periplasm]
   Genes: WP_006038072.1 (can also be spontaneous)

45. Nickel transport via diffusion (extracellular to periplasm)
   Nickel [extracellular space] ⇌ Nickel [periplasm]
   Genes: WP_006038072.1

46. Nitrite transport via diffusion (extracellular to periplasm)
   Nitrite [extracellular space] ⇌ Nitrite [periplasm]
   Genes: WP_006038072.1

47. Nitrate transport via diffusion (extracellular to periplasm)
   Nitrate [extracellular space] ⇌ Nitrate [periplasm]
   Genes: WP_006038072.1

48. Phosphate transport via diffusion (extracellular to periplasm)
   Phosphate [extracellular space] ⇌ Phosphate [periplasm]
   Genes: WP_006038072.1

49. Propionate transport via diffusion
   Propionate (n-C3:0) [extracellular space] ⇌ Propionate (n-C3:0) [periplasm]
   Genes: WP_006038072.1

50. Putrescine transport via diffusion (extracellular to periplasm)
   Putrescine [extracellular space] ⇌ Putrescine [periplasm]

51. Pyruvate transport via diffusion (extracellular to periplasm)
   Pyruvate [extracellular space] ⇌ Pyruvate [periplasm]
   Genes: WP_006038072.1

52. Raffinose transport transport via diffusion extracellular to periplasm
   Raffinose [extracellular space] ⇌ Raffinose [periplasm]
   Genes: WP_006038374.1

53. Ribose transport via diffusion (extracellular to periplasm)
   D-Ribose [extracellular space] ⇌ D-Ribose [periplasm]

54. Salicin transport transport via diffusion extracellular to periplasm
   Salicin [extracellular space] ⇌ Salicin [periplasm]
   Genes: WP_006038374.1

55. Sulfite transport via diffusion (extracellular to periplasm)
   Sulfite [extracellular space] ⇌ Sulfite [periplasm]
   Genes: WP_006038072.1

56. Sulfate transport via diffusion (extracellular to periplasm)
   Sulfate [extracellular space] ⇌ Sulfate [periplasm]
   Genes: WP_006038072.1

57. Sulfoaceate transport via diffusion (extracellular to periplasm)
   Sulfoacetate [extracellular space] ⇌ Sulfoacetate [periplasm]
   Genes: WP_006038072.1

58. Taurine transport via diffusion (extracellular to periplasm)
   Taurine [extracellular space] ⇌ Taurine [periplasm]
   Genes: WP_006038072.1

59. Thiosulfate transport via diffusion (extracellular to periplasm)
   Thiosulfate [extracellular space] ⇌ Thiosulfate [periplasm]
   Genes: WP_006038072.1

60. Uracil transport via diffusion (extracellular to periplasm)
   Uracil [extracellular space] ⇌ Uracil [periplasm]

61. L-valine transport via diffusion (extracellular to periplasm)
   L-Valine [extracellular space] ⇌ L-Valine [periplasm]
   Genes: WP_006038072.1

62. D-xylose transport via diffusion (extracellular to periplasm)
   D-Xylose [extracellular space] ⇌ D-Xylose [periplasm]

63. L-xylulose transport via diffusion (extracellular to periplasm)
   L-Xylulose [extracellular space] ⇌ L-Xylulose [periplasm]

Subsystem: Transport, Outer Membrane Porin